Organism: Rattus norvegicus

Ligands in cell-cell communication lists:
Nectin2: listed by ConnectomeDB2025; inferred from the human pair; PMID 15039383, 15607800, 30888046
Pvr: listed by ConnectomeDB2025; inferred from the human pair; PMID 15034010, 15607800, 24658051

Receptor: Cd226